Proline biosynthesis in Aquirhabdus parva HYN0046

Genome GCF_003351745.1 (Gammaproteobacteria); 3 of 4 orthologous groups present.

- ProB, Glutamate 5-kinase (COG0263; EC 2.7.2.11): HYN46_RS07370 (WP_114898774.1, 371 aa)
  L-glutamate + ATP = L-glutamyl 5-phosphate + ADP
- ProA, Gamma-glutamyl phosphate reductase (COG0014; EC 1.2.1.41): HYN46_RS02055 (WP_114897878.1, 428 aa)
  L-glutamate 5-semialdehyde + phosphate + NADP(+) = L-glutamyl 5-phosphate + NADPH + H(+)
- ProC, Pyrroline-5-carboxylate reductase (COG0345; EC 1.5.1.2): HYN46_RS12225 (WP_114899643.1, 278 aa)
  (1) L-proline + NAD(+) = (S)-1-pyrroline-5-carboxylate + NADH + 2 H(+). (2) L-proline + NADP(+) = (S)-1-pyrroline-5-carboxylate + NADPH + 2 H(+)
Not found in this genome: OCDMu (COG2423)
